Organism: Oryza barthii
Source: PlantRegMap (part 6 of 6)
Method: promoter scan with the factor's binding motif, no further support

Genes with the motif in their promoter, continued:
OBART10G06840, OBART10G06870, OBART10G06980, OBART10G07070, OBART10G07080, OBART10G07120, OBART10G07130, OBART10G07230, OBART10G07240, OBART10G07270, OBART10G07280, OBART10G07310, OBART10G07410, OBART10G07480, OBART10G07570, OBART10G07620, OBART10G07640, OBART10G07670, OBART10G07690, OBART10G07720, OBART10G07800, OBART10G07830, OBART10G07840, OBART10G07850, OBART10G07860,
OBART10G07870, OBART10G07930, OBART10G07940, OBART10G07980, OBART10G08000, OBART10G08070, OBART10G08120, OBART10G08140, OBART10G08150, OBART10G08180, OBART10G08230, OBART10G08250, OBART10G08260, OBART10G08270, OBART10G08300, OBART10G08310, OBART10G08340, OBART10G08360, OBART10G08380, OBART10G08440, OBART10G08450, OBART10G08510, OBART10G08550, OBART10G08560, OBART10G08570,
OBART10G08630, OBART10G08660, OBART10G08670, OBART10G08690, OBART10G08700, OBART10G08720, OBART10G08740, OBART10G08760, OBART10G08770, OBART10G08780, OBART10G08810, OBART10G08850, OBART10G08870, OBART10G08880, OBART10G08890, OBART10G08900, OBART10G08910, OBART10G08920, OBART10G08930, OBART10G09020, OBART10G09060, OBART10G09070, OBART10G09080, OBART10G09090, OBART10G09100,
OBART10G09110, OBART10G09120, OBART10G09140, OBART10G09150, OBART10G09170, OBART10G09190, OBART10G09220, OBART10G09230, OBART10G09240, OBART10G09250, OBART10G09350, OBART10G09360, OBART10G09370, OBART10G09380, OBART10G09390, OBART10G09430, OBART10G09460, OBART10G09490, OBART10G09510, OBART10G09520, OBART10G09530, OBART10G09560, OBART10G09610, OBART10G09650, OBART10G09670,
OBART10G09730, OBART10G09740, OBART10G09750, OBART10G09810, OBART10G09820, OBART10G09830, OBART10G09950, OBART10G09980, OBART10G10030, OBART10G10060, OBART10G10080, OBART10G10110, OBART10G10140, OBART10G10150, OBART10G10190, OBART10G10220, OBART10G10230, OBART10G10300, OBART10G10310, OBART10G10320, OBART10G10360, OBART10G10380, OBART10G10430, OBART10G10480, OBART10G10530,
OBART10G10550, OBART10G10570, OBART10G10590, OBART10G10600, OBART10G10620, OBART10G10650, OBART10G10700, OBART10G10720, OBART10G10750, OBART10G10770, OBART10G10780, OBART10G10790, OBART10G10840, OBART10G10890, OBART10G10910, OBART10G10920, OBART10G10960, OBART10G10970, OBART10G11010, OBART10G11050, OBART10G11130, OBART10G11150, OBART10G11170, OBART10G11210, OBART10G11220,
OBART10G11250, OBART10G11260, OBART10G11270, OBART10G11280, OBART10G11290, OBART10G11300, OBART10G11380, OBART10G11400, OBART10G11460, OBART10G11480, OBART10G11500, OBART10G11510, OBART10G11530, OBART10G11590, OBART10G11640, OBART10G11660, OBART10G11670, OBART10G11740, OBART10G11750, OBART10G11760, OBART10G11770, OBART10G11780, OBART10G11790, OBART10G11830, OBART10G11920,
OBART10G11970, OBART10G12040, OBART10G12110, OBART10G12130, OBART10G12140, OBART10G12180, OBART10G12190, OBART10G12200, OBART10G12210, OBART10G12220, OBART10G12230, OBART10G12240, OBART10G12250, OBART10G12260, OBART10G12320, OBART10G12340, OBART10G12350, OBART10G12360, OBART10G12370, OBART10G12400, OBART10G12410, OBART10G12430, OBART10G12470, OBART10G12480, OBART10G12490,
OBART10G12510, OBART10G12530, OBART10G12540, OBART10G12580, OBART10G12600, OBART10G12650, OBART10G12670, OBART10G12680, OBART10G12700, OBART10G12720, OBART10G12790, OBART10G12810, OBART10G12820, OBART10G12840, OBART10G12900, OBART10G12960, OBART10G12970, OBART10G13000, OBART10G13010, OBART10G13020, OBART10G13030, OBART10G13040, OBART10G13100, OBART10G13120, OBART10G13140,
OBART10G13150, OBART10G13180, OBART10G13250, OBART10G13260, OBART10G13290, OBART10G13310, OBART10G13320, OBART10G13370, OBART10G13440, OBART10G13450, OBART10G13520, OBART10G13530, OBART10G13570, OBART10G13650, OBART10G13690, OBART10G13740, OBART10G13750, OBART10G13760, OBART10G13800, OBART10G13810, OBART10G13830, OBART10G13870, OBART10G13880, OBART10G13890, OBART10G13900,
OBART10G13920, OBART10G13930, OBART10G13950, OBART10G14020, OBART10G14030, OBART10G14040, OBART10G14060, OBART10G14090, OBART10G14100, OBART10G14110, OBART10G14150, OBART10G14210, OBART10G14220, OBART10G14230, OBART10G14250, OBART10G14260, OBART10G14310, OBART10G14320, OBART10G14330, OBART10G14410, OBART10G14420, OBART10G14430, OBART10G14440, OBART10G14450, OBART10G14500,
OBART10G14510, OBART10G14530, OBART10G14540, OBART10G14560, OBART10G14570, OBART10G14580, OBART10G14620, OBART10G14640, OBART10G14650, OBART10G14670, OBART10G14700, OBART10G14730, OBART10G14770, OBART10G14780, OBART10G14830, OBART10G14840, OBART10G14850, OBART10G14890, OBART10G14920, OBART10G14930, OBART10G14960, OBART10G15000, OBART10G15010, OBART10G15020, OBART10G15030,
OBART10G15040, OBART10G15050, OBART10G15060, OBART10G15070, OBART10G15090, OBART10G15120, OBART10G15180, OBART10G15200, OBART10G15230, OBART10G15240, OBART10G15260, OBART10G15270, OBART10G15280, OBART10G15290, OBART10G15310, OBART10G15320, OBART10G15350, OBART10G15360, OBART10G15400, OBART10G15450, OBART10G15470, OBART10G15520, OBART10G15530, OBART10G15570, OBART10G15610,
OBART10G15620, OBART10G15650, OBART10G15660, OBART10G15670, OBART10G15700, OBART10G15740, OBART10G15810, OBART10G15820, OBART10G15830, OBART10G15850, OBART10G15920, OBART10G15950, OBART10G16000, OBART10G16010, OBART10G16020, OBART10G16040, OBART10G16050, OBART10G16070, OBART10G16090, OBART10G16110, OBART10G16250, OBART10G16260, OBART10G16270, OBART10G16280, OBART10G16300,
OBART10G16320, OBART10G16530, OBART10G16570, OBART10G16610, OBART10G16630, OBART10G16680, OBART10G16710, OBART10G16730, OBART10G16780, OBART10G16830, OBART10G16850, OBART10G16900, OBART10G16940, OBART10G17000, OBART10G17010, OBART10G17050, OBART10G17070, OBART10G17090, OBART10G17140, OBART10G17190, OBART10G17210, OBART10G17220, OBART10G17240, OBART10G17250, OBART10G17330,
OBART10G17340, OBART10G17360, OBART10G17410, OBART10G17480, OBART10G17490, OBART10G17520, OBART10G17560, OBART10G17590, OBART10G17600, OBART10G17680, OBART10G17690, OBART10G17730, OBART10G17740, OBART10G17760, OBART10G17770, OBART10G17810, OBART10G17840, OBART10G17850, OBART10G17860, OBART10G17900, OBART10G17940, OBART10G17950, OBART10G18020, OBART10G18050, OBART10G18060,
OBART10G18070, OBART10G18080, OBART10G18100, OBART10G18110, OBART10G18130, OBART10G18150, OBART10G18190, OBART10G18200, OBART10G18210, OBART10G18220, OBART10G18280, OBART10G18300, OBART10G18330, OBART10G18420, OBART10G18440, OBART10G18470, OBART10G18480, OBART10G18490, OBART10G18500, OBART10G18560, OBART10G18580, OBART10G18590, OBART10G18600, OBART10G18640, OBART10G18650,
OBART10G18680, OBART10G18690, OBART10G18700, OBART10G18720, OBART10G18770, OBART10G18780, OBART10G18790, OBART10G18800, OBART10G18820, OBART10G18840, OBART10G18850, OBART10G18870, OBART10G18880, OBART10G18890, OBART10G18900, OBART10G18970, OBART10G18980, OBART10G19000, OBART10G19010, OBART10G19050, OBART10G19140, OBART10G19170, OBART10G19200, OBART10G19240, OBART10G19290,
OBART10G19330, OBART10G19340, OBART10G19350, OBART10G19360, OBART10G19390, OBART10G19400, OBART10G19420, OBART10G19460, OBART10G19480, OBART10G19490, OBART10G19510, OBART10G19550, OBART10G19560, OBART10G19570, OBART10G19590, OBART10G19600, OBART10G19610, OBART10G19620, OBART10G19700, OBART10G19720, OBART10G19730, OBART10G19740, OBART10G19800, OBART10G19840, OBART10G19860,
OBART11G00080, OBART11G00090, OBART11G00110, OBART11G00120, OBART11G00140, OBART11G00190, OBART11G00200, OBART11G00220, OBART11G00230, OBART11G00250, OBART11G00270, OBART11G00310, OBART11G00340, OBART11G00400, OBART11G00410, OBART11G00480, OBART11G00490, OBART11G00510, OBART11G00520, OBART11G00560, OBART11G00580, OBART11G00600, OBART11G00630, OBART11G00640, OBART11G00660,
OBART11G00670, OBART11G00680, OBART11G00730, OBART11G00750, OBART11G00770, OBART11G00900, OBART11G00980, OBART11G00990, OBART11G01070, OBART11G01080, OBART11G01180, OBART11G01200, OBART11G01210, OBART11G01230, OBART11G01250, OBART11G01260, OBART11G01280, OBART11G01290, OBART11G01330, OBART11G01340, OBART11G01370, OBART11G01460, OBART11G01500, OBART11G01510, OBART11G01530,
OBART11G01540, OBART11G01640, OBART11G01660, OBART11G01670, OBART11G01700, OBART11G01720, OBART11G01760, OBART11G01790, OBART11G01800, OBART11G01810, OBART11G01970, OBART11G01980, OBART11G02040, OBART11G02070, OBART11G02090, OBART11G02210, OBART11G02220, OBART11G02290, OBART11G02360, OBART11G02370, OBART11G02380, OBART11G02420, OBART11G02470, OBART11G02480, OBART11G02500,
OBART11G02570, OBART11G02620, OBART11G02690, OBART11G02740, OBART11G02800, OBART11G02860, OBART11G02870, OBART11G02930, OBART11G02950, OBART11G02960, OBART11G02970, OBART11G03050, OBART11G03080, OBART11G03110, OBART11G03130, OBART11G03160, OBART11G03170, OBART11G03190, OBART11G03200, OBART11G03260, OBART11G03300, OBART11G03310, OBART11G03330, OBART11G03350, OBART11G03360,
OBART11G03370, OBART11G03410, OBART11G03440, OBART11G03500, OBART11G03510, OBART11G03550, OBART11G03560, OBART11G03580, OBART11G03630, OBART11G03640, OBART11G03680, OBART11G03700, OBART11G03710, OBART11G03730, OBART11G03760, OBART11G03770, OBART11G03780, OBART11G03790, OBART11G03810, OBART11G03820, OBART11G03840, OBART11G03850, OBART11G03860, OBART11G03900, OBART11G03940,
OBART11G04010, OBART11G04030, OBART11G04040, OBART11G04130, OBART11G04160, OBART11G04180, OBART11G04190, OBART11G04230, OBART11G04240, OBART11G04330, OBART11G04340, OBART11G04350, OBART11G04360, OBART11G04430, OBART11G04490, OBART11G04510, OBART11G04530, OBART11G04540, OBART11G04570, OBART11G04690, OBART11G04720, OBART11G04750, OBART11G04760, OBART11G04770, OBART11G04790,
OBART11G04800, OBART11G04930, OBART11G04940, OBART11G05030, OBART11G05060, OBART11G05080, OBART11G05210, OBART11G05250, OBART11G05340, OBART11G05350, OBART11G05380, OBART11G05410, OBART11G05420, OBART11G05430, OBART11G05440, OBART11G05490, OBART11G05510, OBART11G05520, OBART11G05540, OBART11G05570, OBART11G05590, OBART11G05610, OBART11G05620, OBART11G05630, OBART11G05670,
OBART11G05680, OBART11G05700, OBART11G05720, OBART11G05740, OBART11G05810, OBART11G05820, OBART11G05830, OBART11G05870, OBART11G05900, OBART11G05910, OBART11G05920, OBART11G05930, OBART11G05940, OBART11G05980, OBART11G05990, OBART11G06000, OBART11G06010, OBART11G06040, OBART11G06120, OBART11G06130, OBART11G06160, OBART11G06230, OBART11G06240, OBART11G06300, OBART11G06310,
OBART11G06380, OBART11G06430, OBART11G06460, OBART11G06470, OBART11G06510, OBART11G06680, OBART11G06710, OBART11G06740, OBART11G06760, OBART11G06790, OBART11G06810, OBART11G06820, OBART11G06900, OBART11G06930, OBART11G06940, OBART11G06970, OBART11G06990, OBART11G07000, OBART11G07070, OBART11G07120, OBART11G07140, OBART11G07150, OBART11G07190, OBART11G07210, OBART11G07280,
OBART11G07300, OBART11G07400, OBART11G07430, OBART11G07480, OBART11G07490, OBART11G07500, OBART11G07550, OBART11G07610, OBART11G07640, OBART11G07670, OBART11G07690, OBART11G07700, OBART11G07760, OBART11G07820, OBART11G07830, OBART11G07850, OBART11G07890, OBART11G07900, OBART11G07910, OBART11G07940, OBART11G07950, OBART11G07960, OBART11G08040, OBART11G08060, OBART11G08070,
OBART11G08080, OBART11G08090, OBART11G08100, OBART11G08200, OBART11G08260, OBART11G08270, OBART11G08290, OBART11G08320, OBART11G08340, OBART11G08350, OBART11G08360, OBART11G08370, OBART11G08380, OBART11G08390, OBART11G08400, OBART11G08420, OBART11G08460, OBART11G08480, OBART11G08490, OBART11G08550, OBART11G08560, OBART11G08600, OBART11G08620, OBART11G08700, OBART11G08720,
OBART11G08820, OBART11G08830, OBART11G08860, OBART11G08870, OBART11G08950, OBART11G08960, OBART11G09060, OBART11G09080, OBART11G09090, OBART11G09100, OBART11G09110, OBART11G09130, OBART11G09170, OBART11G09220, OBART11G09280, OBART11G09310, OBART11G09340, OBART11G09360, OBART11G09400, OBART11G09410, OBART11G09500, OBART11G09560, OBART11G09570, OBART11G09650, OBART11G09690,
OBART11G09700, OBART11G09730, OBART11G09840, OBART11G10020, OBART11G10030, OBART11G10310, OBART11G10340, OBART11G10360, OBART11G10440, OBART11G10460, OBART11G10490, OBART11G10500, OBART11G10530, OBART11G10570, OBART11G10580, OBART11G10610, OBART11G10630, OBART11G10770, OBART11G10780, OBART11G10850, OBART11G10870, OBART11G10880, OBART11G10970, OBART11G10980, OBART11G11030,
OBART11G11050, OBART11G11080, OBART11G11110, OBART11G11120, OBART11G11140, OBART11G11150, OBART11G11160, OBART11G11290, OBART11G11360, OBART11G11370, OBART11G11520, OBART11G11570, OBART11G11590, OBART11G11630, OBART11G11680, OBART11G11690, OBART11G11750, OBART11G11770, OBART11G11780, OBART11G11790, OBART11G11850, OBART11G11970, OBART11G12030, OBART11G12040, OBART11G12050,
OBART11G12060, OBART11G12070, OBART11G12110, OBART11G12120, OBART11G12130, OBART11G12140, OBART11G12190, OBART11G12290, OBART11G12320, OBART11G12370, OBART11G12450, OBART11G12490, OBART11G12530, OBART11G12600, OBART11G12610, OBART11G12620, OBART11G12630, OBART11G12640, OBART11G12680, OBART11G12720, OBART11G12730, OBART11G12750, OBART11G12840, OBART11G12940, OBART11G12950,
OBART11G12960, OBART11G13000, OBART11G13050, OBART11G13060, OBART11G13080, OBART11G13090, OBART11G13240, OBART11G13250, OBART11G13320, OBART11G13330, OBART11G13340, OBART11G13350, OBART11G13390, OBART11G13400, OBART11G13430, OBART11G13440, OBART11G13470, OBART11G13500, OBART11G13510, OBART11G13520, OBART11G13540, OBART11G13550, OBART11G13630, OBART11G13640, OBART11G13650,
OBART11G13680, OBART11G13720, OBART11G13750, OBART11G13850, OBART11G14150, OBART11G14200, OBART11G14220, OBART11G14230, OBART11G14240, OBART11G14260, OBART11G14290, OBART11G14320, OBART11G14330, OBART11G14480, OBART11G14510, OBART11G14550, OBART11G14570, OBART11G14580, OBART11G14630, OBART11G14760, OBART11G14780, OBART11G14810, OBART11G14830, OBART11G14840, OBART11G14950,
OBART11G15010, OBART11G15050, OBART11G15080, OBART11G15200, OBART11G15240, OBART11G15250, OBART11G15260, OBART11G15270, OBART11G15300, OBART11G15350, OBART11G15400, OBART11G15430, OBART11G15440, OBART11G15490, OBART11G15520, OBART11G15540, OBART11G15550, OBART11G15570, OBART11G15580, OBART11G15590, OBART11G15650, OBART11G15660, OBART11G15670, OBART11G15680, OBART11G15720,
OBART11G15770, OBART11G15790, OBART11G15820, OBART11G15840, OBART11G15860, OBART11G15880, OBART11G15900, OBART11G15910, OBART11G15950, OBART11G15960, OBART11G15990, OBART11G16010, OBART11G16030, OBART11G16040, OBART11G16050, OBART11G16080, OBART11G16130, OBART11G16150, OBART11G16200, OBART11G16210, OBART11G16260, OBART11G16270, OBART11G16280, OBART11G16290, OBART11G16320,
OBART11G16340, OBART11G16360, OBART11G16370, OBART11G16380, OBART11G16430, OBART11G16460, OBART11G16490, OBART11G16510, OBART11G16520, OBART11G16550, OBART11G16570, OBART11G16580, OBART11G16590, OBART11G16640, OBART11G16650, OBART11G16680, OBART11G16700, OBART11G16710, OBART11G16730, OBART11G16750, OBART11G16820, OBART11G16870, OBART11G16900, OBART11G16930, OBART11G16950,
OBART11G17040, OBART11G17050, OBART11G17060, OBART11G17120, OBART11G17200, OBART11G17250, OBART11G17260, OBART11G17330, OBART11G17400, OBART11G17420, OBART11G17450, OBART11G17500, OBART11G17540, OBART11G17550, OBART11G17560, OBART11G17610, OBART11G17660, OBART11G17700, OBART11G17710, OBART11G17720, OBART11G17740, OBART11G17760, OBART11G17800, OBART11G17810, OBART11G17850,
OBART11G17910, OBART11G17970, OBART11G17980, OBART11G18000, OBART11G18030, OBART11G18050, OBART11G18110, OBART11G18120, OBART11G18150, OBART11G18170, OBART11G18180, OBART11G18190, OBART11G18230, OBART11G18290, OBART11G18310, OBART11G18330, OBART11G18340, OBART11G18350, OBART11G18380, OBART11G18400, OBART11G18490, OBART11G18520, OBART11G18550, OBART11G18590, OBART11G18620,
OBART11G18630, OBART11G18670, OBART11G18690, OBART11G18710, OBART11G18740, OBART11G18750, OBART11G18760, OBART11G18770, OBART11G18790, OBART11G18830, OBART11G18840, OBART11G18850, OBART11G18860, OBART11G18870, OBART11G18890, OBART11G18950, OBART11G18960, OBART11G18990, OBART11G19030, OBART11G19050, OBART11G19120, OBART11G19130, OBART11G19210, OBART11G19220, OBART11G19230,
OBART11G19240, OBART11G19280, OBART11G19290, OBART11G19310, OBART11G19380, OBART11G19400, OBART11G19420, OBART11G19620, OBART11G19680, OBART11G19710, OBART11G19720, OBART11G19730, OBART11G19740, OBART11G19800, OBART11G19870, OBART11G19890, OBART11G19910, OBART11G19920, OBART11G19930, OBART11G19940, OBART11G19950, OBART11G19980, OBART11G20010, OBART11G20020, OBART11G20030,
OBART11G20060, OBART11G20080, OBART11G20100, OBART11G20140, OBART11G20200, OBART11G20210, OBART11G20240, OBART11G20290, OBART11G20300, OBART11G20310, OBART11G20340, OBART11G20390, OBART11G20400, OBART11G20410, OBART11G20450, OBART11G20500, OBART11G20510, OBART11G20520, OBART11G20540, OBART11G20570, OBART11G20590, OBART11G20660, OBART11G20670, OBART11G20690, OBART11G20710,
OBART11G20720, OBART11G20730, OBART11G20740, OBART11G20770, OBART11G20830, OBART11G20920, OBART11G20950, OBART11G20990, OBART11G21000, OBART11G21010, OBART11G21040, OBART11G21060, OBART11G21080, OBART11G21100, OBART11G21170, OBART11G21270, OBART11G21280, OBART11G21300, OBART11G21460, OBART11G21570, OBART11G21640, OBART11G21650, OBART11G21660, OBART11G21690, OBART11G21700,
OBART11G21710, OBART11G21740, OBART11G21760, OBART11G21770, OBART11G21800, OBART11G21810, OBART11G21890, OBART11G21910, OBART11G21960, OBART11G22000, OBART11G22010, OBART11G22040, OBART11G22150, OBART11G22190, OBART11G22210, OBART11G22310, OBART11G22530, OBART11G22540, OBART11G22560, OBART11G22570, OBART11G22600, OBART11G22640, OBART11G22650, OBART11G22660, OBART11G22730,
OBART11G22760, OBART11G22850, OBART11G22860, OBART11G22940, OBART11G23000, OBART11G23070, OBART11G23080, OBART11G23110, OBART11G23120, OBART11G23130, OBART11G23200, OBART11G23350, OBART11G23370, OBART11G23380, OBART11G23390, OBART11G23450, OBART11G23460, OBART11G23470, OBART11G23480, OBART11G23490, OBART11G23500, OBART11G23510, OBART11G23550, OBART11G23590, OBART11G23610,
OBART11G23620, OBART11G23640, OBART11G23650, OBART11G23660, OBART11G23730, OBART11G23780, OBART11G23840, OBART11G23850, OBART12G00020, OBART12G00040, OBART12G00050, OBART12G00060, OBART12G00090, OBART12G00130, OBART12G00240, OBART12G00260, OBART12G00300, OBART12G00310, OBART12G00320, OBART12G00420, OBART12G00440, OBART12G00450, OBART12G00470, OBART12G00480, OBART12G00630,
OBART12G00660, OBART12G00730, OBART12G00790, OBART12G00810, OBART12G00830, OBART12G00860, OBART12G00920, OBART12G00960, OBART12G00980, OBART12G01010, OBART12G01060, OBART12G01070, OBART12G01110, OBART12G01190, OBART12G01200, OBART12G01210, OBART12G01220, OBART12G01230, OBART12G01250, OBART12G01260, OBART12G01360, OBART12G01370, OBART12G01380, OBART12G01390, OBART12G01410,
OBART12G01430, OBART12G01450, OBART12G01470, OBART12G01680, OBART12G01750, OBART12G01760, OBART12G01820, OBART12G01860, OBART12G01880, OBART12G01890, OBART12G01960, OBART12G01980, OBART12G01990, OBART12G02000, OBART12G02030, OBART12G02080, OBART12G02090, OBART12G02100, OBART12G02130, OBART12G02190, OBART12G02260, OBART12G02280, OBART12G02290, OBART12G02370, OBART12G02380,
OBART12G02390, OBART12G02410, OBART12G02420, OBART12G02550, OBART12G02560, OBART12G02570, OBART12G02700, OBART12G02750, OBART12G02760, OBART12G02770, OBART12G02800, OBART12G02810, OBART12G02850, OBART12G02880, OBART12G02900, OBART12G02910, OBART12G02950, OBART12G03000, OBART12G03020, OBART12G03040, OBART12G03050, OBART12G03060, OBART12G03070, OBART12G03100, OBART12G03130,
OBART12G03160, OBART12G03170, OBART12G03230, OBART12G03240, OBART12G03250, OBART12G03290, OBART12G03300, OBART12G03310, OBART12G03320, OBART12G03370, OBART12G03420, OBART12G03440, OBART12G03450, OBART12G03510, OBART12G03530, OBART12G03540, OBART12G03550, OBART12G03570, OBART12G03580, OBART12G03620, OBART12G03640, OBART12G03650, OBART12G03670, OBART12G03690, OBART12G03710,
OBART12G03730, OBART12G03750, OBART12G03760, OBART12G03790, OBART12G03800, OBART12G03850, OBART12G03880, OBART12G03950, OBART12G03980, OBART12G04020, OBART12G04040, OBART12G04050, OBART12G04090, OBART12G04110, OBART12G04120, OBART12G04130, OBART12G04140, OBART12G04160, OBART12G04180, OBART12G04190, OBART12G04230, OBART12G04270, OBART12G04310, OBART12G04320, OBART12G04340,
OBART12G04370, OBART12G04400, OBART12G04430, OBART12G04440, OBART12G04450, OBART12G04520, OBART12G04590, OBART12G04600, OBART12G04630, OBART12G04670, OBART12G04680, OBART12G04700, OBART12G04720, OBART12G04730, OBART12G04780, OBART12G04790, OBART12G04810, OBART12G04820, OBART12G04830, OBART12G04840, OBART12G04850, OBART12G04860, OBART12G04900, OBART12G04910, OBART12G04920,
OBART12G04930, OBART12G04950, OBART12G05050, OBART12G05090, OBART12G05110, OBART12G05120, OBART12G05180, OBART12G05200, OBART12G05260, OBART12G05290, OBART12G05300, OBART12G05330, OBART12G05360, OBART12G05430, OBART12G05440, OBART12G05520, OBART12G05530, OBART12G05570, OBART12G05600, OBART12G05660, OBART12G05680, OBART12G05730, OBART12G05740, OBART12G05790, OBART12G05920,
OBART12G05980, OBART12G06040, OBART12G06130, OBART12G06200, OBART12G06210, OBART12G06240, OBART12G06300, OBART12G06320, OBART12G06370, OBART12G06380, OBART12G06400, OBART12G06480, OBART12G06550, OBART12G06580, OBART12G06610, OBART12G06620, OBART12G06630, OBART12G06650, OBART12G06660, OBART12G06680, OBART12G06700, OBART12G06720, OBART12G06740, OBART12G06750, OBART12G06760,
OBART12G06840, OBART12G06850, OBART12G06860, OBART12G06880, OBART12G06900, OBART12G06920, OBART12G06970, OBART12G07020, OBART12G07060, OBART12G07070, OBART12G07100, OBART12G07110, OBART12G07130, OBART12G07160, OBART12G07200, OBART12G07220, OBART12G07250, OBART12G07260, OBART12G07270, OBART12G07280, OBART12G07290, OBART12G07300, OBART12G07400, OBART12G07420, OBART12G07430,
OBART12G07440, OBART12G07450, OBART12G07470, OBART12G07480, OBART12G07490, OBART12G07540, OBART12G07610, OBART12G07710, OBART12G07720, OBART12G07750, OBART12G07780, OBART12G07800, OBART12G07840, OBART12G07850, OBART12G07870, OBART12G07880, OBART12G07890, OBART12G07900, OBART12G07910, OBART12G07930, OBART12G08040, OBART12G08060, OBART12G08080, OBART12G08110, OBART12G08150,
OBART12G08170, OBART12G08260, OBART12G08270, OBART12G08300, OBART12G08320, OBART12G08340, OBART12G08360, OBART12G08370, OBART12G08410, OBART12G08420, OBART12G08450, OBART12G08460, OBART12G08510, OBART12G08530, OBART12G08560, OBART12G08570, OBART12G08580, OBART12G08590, OBART12G08600, OBART12G08620, OBART12G08730, OBART12G08760, OBART12G08790, OBART12G08800, OBART12G08820,
OBART12G08840, OBART12G08850, OBART12G08890, OBART12G08900, OBART12G08910, OBART12G08960, OBART12G08990, OBART12G09060, OBART12G09120, OBART12G09140, OBART12G09190, OBART12G09220, OBART12G09250, OBART12G09260, OBART12G09290, OBART12G09350, OBART12G09360, OBART12G09380, OBART12G09410, OBART12G09450, OBART12G09460, OBART12G09470, OBART12G09500, OBART12G09520, OBART12G09560,
OBART12G09650, OBART12G09660, OBART12G09690, OBART12G09750, OBART12G09760, OBART12G09780, OBART12G09820, OBART12G09900, OBART12G09970, OBART12G09980, OBART12G10010, OBART12G10040, OBART12G10180, OBART12G10200, OBART12G10230, OBART12G10270, OBART12G10290, OBART12G10320, OBART12G10510, OBART12G10560, OBART12G10600, OBART12G10690, OBART12G10800, OBART12G10820, OBART12G10890,
OBART12G10910, OBART12G10930, OBART12G10970, OBART12G10980, OBART12G11020, OBART12G11090, OBART12G11120, OBART12G11160, OBART12G11190, OBART12G11250, OBART12G11310, OBART12G11320, OBART12G11470, OBART12G11540, OBART12G11550, OBART12G11570, OBART12G11630, OBART12G11670, OBART12G11680, OBART12G11720, OBART12G11730, OBART12G11740, OBART12G11770, OBART12G11820, OBART12G11830,
OBART12G11840, OBART12G11860, OBART12G11950, OBART12G12060, OBART12G12080, OBART12G12090, OBART12G12190, OBART12G12260, OBART12G12270, OBART12G12300, OBART12G12350, OBART12G12360, OBART12G12440, OBART12G12480, OBART12G12490, OBART12G12610, OBART12G12620, OBART12G12630, OBART12G12640, OBART12G12700, OBART12G12710, OBART12G12720, OBART12G12820, OBART12G12830, OBART12G12900,
OBART12G12920, OBART12G12950, OBART12G12960, OBART12G13010, OBART12G13030, OBART12G13040, OBART12G13060, OBART12G13070, OBART12G13080, OBART12G13110, OBART12G13130, OBART12G13200, OBART12G13210, OBART12G13220, OBART12G13230, OBART12G13240, OBART12G13270, OBART12G13280, OBART12G13300, OBART12G13310, OBART12G13340, OBART12G13350, OBART12G13360, OBART12G13390, OBART12G13420,
OBART12G13460, OBART12G13470, OBART12G13500, OBART12G13520, OBART12G13530, OBART12G13540, OBART12G13550, OBART12G13640, OBART12G13650, OBART12G13660, OBART12G13680, OBART12G13690, OBART12G13720, OBART12G13730, OBART12G13740, OBART12G13820, OBART12G13830, OBART12G13860, OBART12G13870, OBART12G13880, OBART12G13890, OBART12G13980, OBART12G14030, OBART12G14050, OBART12G14170,
OBART12G14220, OBART12G14250, OBART12G14270, OBART12G14310, OBART12G14320, OBART12G14340, OBART12G14360, OBART12G14380, OBART12G14410, OBART12G14430, OBART12G14440, OBART12G14460, OBART12G14470, OBART12G14490, OBART12G14500, OBART12G14530, OBART12G14560, OBART12G14590, OBART12G14600, OBART12G14610, OBART12G14620, OBART12G14640, OBART12G14650, OBART12G14670, OBART12G14700,
OBART12G14820, OBART12G14830, OBART12G14840, OBART12G14880, OBART12G14890, OBART12G14910, OBART12G14930, OBART12G14940, OBART12G15000, OBART12G15010, OBART12G15040, OBART12G15100, OBART12G15110, OBART12G15170, OBART12G15190, OBART12G15220, OBART12G15260, OBART12G15270, OBART12G15320, OBART12G15330, OBART12G15340, OBART12G15370, OBART12G15430, OBART12G15440, OBART12G15450,
OBART12G15470, OBART12G15490, OBART12G15510, OBART12G15520, OBART12G15540, OBART12G15550, OBART12G15570, OBART12G15590, OBART12G15630, OBART12G15720, OBART12G15740, OBART12G15770, OBART12G15790, OBART12G15800, OBART12G15820, OBART12G15830, OBART12G15920, OBART12G15930, OBART12G15980, OBART12G15990, OBART12G16060, OBART12G16070, OBART12G16090, OBART12G16100, OBART12G16120,
OBART12G16140, OBART12G16150, OBART12G16160, OBART12G16170, OBART12G16180, OBART12G16200, OBART12G16220, OBART12G16230, OBART12G16240, OBART12G16250, OBART12G16270, OBART12G16280, OBART12G16300, OBART12G16310, OBART12G16320, OBART12G16330, OBART12G16370, OBART12G16380, OBART12G16390, OBART12G16440, OBART12G16450, OBART12G16460, OBART12G16520, OBART12G16530, OBART12G16540,
OBART12G16600, OBART12G16610, OBART12G16620, OBART12G16630, OBART12G16640, OBART12G16650, OBART12G16660, OBART12G16690, OBART12G16720, OBART12G16730, OBART12G16750, OBART12G16790, OBART12G16840, OBART12G16860, OBART12G16900, OBART12G16980, OBART12G17050, OBART12G17070, OBART12G17160, OBART12G17230, OBART12G17240, OBART12G17250, OBART12G17270, OBART12G17280, OBART12G17380,
OBART12G17390, OBART12G17410, OBART12G17420, OBART12G17430, OBART12G17490, OBART12G17520, OBART12G17540, OBART12G17550, OBART12G17570, OBART12G17580, OBART12G17640, OBART12G17650, OBART12G17690, OBART12G17700, OBART12G17740, OBART12G17760, OBART12G17790, OBART12G17800, OBART12G17820, OBART12G17860, OBART12G17890, OBART12G17910, OBART12G17920, OBART12G17930, OBART12G17960,
OBART12G17970, OBART12G18000, OBART12G18010, OBART12G18020, OBART12G18050, OBART12G18060, OBART12G18070, OBART12G18080, OBART12G18090, OBART12G18150, OBART12G18160, OBART12G18190, OBART12G18200, OBART12G18230, OBART12G18240, OBART12G18260, OBART12G18270, OBART12G18290, OBART12G18310, OBART12G18320, OBART12G18370, OBART12G18400, OBART12G18410, OBART12G18430, OBART12G18440,
OBART12G18450, OBART12G18460, OBART12G18470, OBART12G18480, OBART12G18530, OBART12G18600, OBART12G18630, OBART12G18680, OBART12G18700, OBART12G18740, OBART12G18810, OBART12G18840, OBART12G18850, OBART12G18860, OBART12G18880, OBART12G18910, OBART12G18920, OBART12G18940, OBART12G19000, OBART12G19040, OBART12G19130, OBART12G19140, OBART12G19150, OBART12G19170, OBART12G19190,
OBART12G19200, OBART12G19220, OBART12G19260, OBART12G19280, OBART12G19290, OBART12G19300, OBART12G19310, OBART12G19320, OBART12G19340, OBART12G19360, OBART12G19370, OBART12G19420, OBART12G19430, OBART12G19440, OBART12G19450, OBART12G19460, OBART12G19470, OBART12G19540, OBART12G19590, OBART12G19650, OBART12G19660, OBART12G19670, OBART12G19690, OBART12G19700, OBART12G19730,
OBART12G19740, OBART12G19750, OBART12G19790, OBART12G19810, OBART12G19820, OBART12G19890, OBART12G19900, OBART12G19940, OBART12G19990, OBART12G20050, OBART12G20060, OBART12G20090, OBART12G20150, OBART12G20170, OBART12G20180, OBART12G20270, OBART12G20280, OBARTa0025D24.13, OBARTa0026G07.2, OBARTa0026G07.21, OBARTa0033B20.6, OBARTa0044N24.18-1, OBARTa0081N18.16, PFK, PSD2,
PURA

Regulon: OBART03G05550 targets
